Calvin cycle in Rhodoplanes roseus

Class: Carbohydrate biosynthesis. Proteins placed by automatic annotation (unreviewed entries).

Member: fructose-bisphosphate aldolase (EC 4.1.2.13). Genes: CH341_09400 (A0A327L4H3)
  beta-D-fructose 1,6-bisphosphate = D-glyceraldehyde 3-phosphate + dihydroxyacetone phosphate [RHEA:14729]
